One subsystem of EMBL GEMs Lewinella cohaerens DSM 23179, a genome-scale metabolic model of Lewinella cohaerens DSM 23179: 16 reactions and 9 genes.
The model file names no subsystems; reactions are grouped by the subsystem or pathway that their identifiers have in BiGG, VMH, KEGG or MetaCyc, so a group may be only a fragment of its pathway.

reaction | equation | compartment | EC | gene rule | PMID
Lysine oxygenase | L-Lysine + O2 => CO2 + H+ + H2O + 5-Aminopentanamide | cytosol | 1.13.12.2 | WP_020536353.1 | -
APENTAMAH | H2O + 5-Aminopentanamide => 5-Aminopentanoate + Ammonia | cytosol | 3.5.1.30 | WP_020535344.1 | -
5-aminopentanoate:2-oxoglutarate aminotransferase | 2-Oxoglutarate + 5-Aminopentanoate <=> L-Glutamate + 5-Oxopentanoate | cytosol | 2.6.1.48 | - | -
2 aminoadipate transaminase | L-Glutamate + 2 Oxoadipate <=> 2-Oxoglutarate + L 2 Aminoadipate | cytosol | 2.6.1.39 | - | -
D Lysine2 oxoglutarate aminotransferase | 2-Oxoglutarate + D-Lysine <=> D-Glutamate + 6-Amino-2-oxohexanoate | cytosol | - | - | -
PPD2CSPp spontaneous cyclization reaction | 6-Amino-2-oxohexanoate <=> H2O + Delta1-Piperideine-2-carboxylate | cytosol | - | - | -
L PipecolateNADP 2 oxidoreductase | H+ + NADPH + Delta1-Piperideine-2-carboxylate => NADP+ + L-Pipecolate | cytosol | 1.5.1.21 | - | -
L Pipecolateoxygen 1 6 oxidoreductase | O2 + L-Pipecolate => H+ + Hydrogen peroxide + 2,3,4,5-Tetrahydropyridine-2-carboxylate | cytosol | 1.5.3.7 | - | -
AAPSAS | H+ + H2O + 2,3,4,5-Tetrahydropyridine-2-carboxylate <=> L 2 Aminoadipate 6 semialdehyde | cytosol | 1.2.1.31, 1.4.1.18 | - | -
L-aminoadipate-semialdehyde dehydrogenase (NADH) | H2O + NAD+ + L 2 Aminoadipate 6 semialdehyde => 2 H+ + NADH + L 2 Aminoadipate | cytosol | 1.2.1.31 | WP_020536187.1 | -
Glutarate-semialdehyde:NAD+ oxidoreductase | H2O + NAD+ + 5-Oxopentanoate => 2 H+ + NADH + Glutarate | cytosol | 1.2.1.20 | WP_020534548.1 or WP_020536549.1 | -
Glutaryl-CoA synthetase | ATP + CoA + Glutarate => ADP + Phosphate + Glutaryl-CoA | cytosol | 6.2.1.6 | WP_020534611.1 | -
Glutaryl-CoA dehydrogenase (citosol) | FAD + H+ + Glutaryl-CoA => Crotonoyl-CoA + CO2 + FADH2 | cytosol | 1.3.99.7 | WP_020537959.1 | -
Lysine racemase | L-Lysine <=> D-Lysine | cytosol | 5.1.1.9 | - | -
2 Oxoadipatelipoamde 2 oxidoreductase decarboxylating and acceptor succinylating | H+ + 2 Oxoadipate + Lipoamide => CO2 + S-Glutaryldihydrolipoamide | cytosol | 1.2.4.2 | WP_020535998.1 | -
Glutaryl CoAdihydrolipoamide S succinyltransferase | CoA + S-Glutaryldihydrolipoamide => Dihydrolipoamide + Glutaryl-CoA | cytosol | 2.3.1.61 | WP_020538255.1 | -

Genes: WP_020536187.1, WP_020535344.1, WP_020534611.1, WP_020538255.1, WP_020537959.1, WP_020536353.1, WP_020535998.1, WP_020534548.1, WP_020536549.1

Subsystem: Lysine metabolism